Peptidyl-diphthamide biosynthesis in Syncephalis pseudoplumigaleata

Class: Protein modification. Proteins placed by automatic annotation (unreviewed entries).

Member: 2-(3-amino-3-carboxypropyl)histidine synthase (EC 2.5.1.108). Genes: SYNPS1DRAFT_32954 (A0A4P9YZF4)
  L-histidyl-[translation elongation factor 2] + S-adenosyl-L-methionine = 2-[(3S)-amino-3-carboxypropyl]-L-histidyl-[translation elongation factor 2] + S-methyl-5'-thioadenosine + H(+) [RHEA:36783]
Other members. Genes: SYNPS1DRAFT_13476 (A0A4P9Z2Z5), SYNPS1DRAFT_20674 (A0A4P9Z5N1)
